Urate degradation in Kwoniella mangroviensis CBS 10435

Class: Purine metabolism. Proteins placed by automatic annotation (unreviewed entries).

Sub-pathway: (S)-allantoin from urate
Step 1 of 3: factor independent urate hydroxylase (EC 1.7.3.3). Genes: L486_00976 (A0A1B9J0M1)
  urate + O2 + H2O = 5-hydroxyisourate + H2O2 [RHEA:21368]
